# Biotin metabolism - Varroa jacobsoni
KEGG pathway vja00780
Organism: Varroa jacobsoni (Eukaryotes > Animals > other Arthropods > Chelicerates)
Projected from a reference pathway through KEGG orthologs, so not all of it need apply to this organism.
Class: Metabolism > Metabolism of cofactors and vitamins

Biotin (vitamin H or vitamin B7) is the essential cofactor of biotin-dependent carboxylases, such as pyruvate carboxylase and acetyl-CoA carboxylase. Mammals cannot synthesize biotin, while in bacteria, fungi, and plants it is synthesized from pimelate thioester through different pathways. In E. coli and many organisms, pimelate thioester is derived from malonyl-ACP. The pathway starts with the methylation to malonyl-ACP methyl ester, followed by the fatty acid chain elongation cycle to form pimeloyl-ACP methyl ester, which is then demethylated to form pimeloyl-ACP. Pimeloyl-ACP is converted to biotin through the final four steps in the biotin bicyclic ring assembly, which are conserved among biotin-producing organisms. In B. subtilis, biotin is derived from pimeloyl-ACP formed by oxidative cleavage of long-chain acyl-ACPs. Some bacteria synthesize biotin from pimeloyl-CoA derived from pimelate. Biotin is covalently attached to biotin-dependent carboxylase by biotin protein ligase, also known as holocarboxylase synthase in mammals, to form an active holocarboxylase. After degradation of the biotinylated carboxylase into biocytin, it is further degraded by biotinidase to release free biotin, which is recycled in holocarboxylase synthesis. Biotin is catabolized by beta-oxidation of the valeric acid side chain or oxidation of sulfur in the heterocyclic ring.

Reactions:
* Malonyl-[acp] methyl ester => 3-Ketoglutaryl-[acp] methyl ester. Malonyl-[acp] methyl ester + Malonyl-[acyl-carrier protein] <=> 3-Ketoglutaryl-[acp] methyl ester + CO2 + Acyl-carrier protein (R10115, EC 2.3.1.179). Catalysed by 3-oxoacyl-[acyl-carrier-protein] synthase II: 111260409, 111273359.
* Glutaryl-[acp] methyl ester => 3-Ketopimeloyl-[acp] methyl ester. Glutaryl-[acp] methyl ester + Malonyl-[acyl-carrier protein] <=> 3-Ketopimeloyl-[acp] methyl ester + CO2 + Acyl-carrier protein (R10119, EC 2.3.1.179). Catalysed by 3-oxoacyl-[acyl-carrier-protein] synthase II: 111260409, 111273359.
* Biotin => Biotinyl-5'-AMP. ATP + Biotin <=> Diphosphate + Biotinyl-5'-AMP (R01074, EC 6.3.4.10, 6.3.4.11, 6.3.4.15, 6.3.4.9). Catalysed by biotin---protein ligase: Hcs (111262869).
* Biotinyl-5'-AMP => Holo-[carboxylase]. Biotinyl-5'-AMP + Apo-[carboxylase] <=> AMP + Holo-[carboxylase] (R05145, EC 6.3.4.10, 6.3.4.11, 6.3.4.15, 6.3.4.9). Catalysed by biotin---protein ligase: Hcs.
